# Motor proteins - Thermochaetoides thermophila
KEGG pathway cthr04814
Organism: Thermochaetoides thermophila (Eukaryotes > Fungi > Ascomycetes > Sordariomycetes)
Derived from the reference map by orthology, which does not show that the pathway is active here.
Class: Cellular Processes > Cell motility

Genes:
  CTHT_0038920: hypothetical protein [K10413]
  CTHT_0056990: putative dynein intermediate chain protein [K10415]
  CTHT_0010980: putative motor protein [K10416]
  CTHT_0058240: putative dynein light chain 1 protein [K10418]
  CTHT_0012680: hypothetical protein [K10419]
  CTHT_0006840: hypothetical protein [K04648]
  CTHT_0021220: hypothetical protein [K10426]
  CTHT_0064320: dynactin arp1 p25 subunit-like protein [K10427]
  CTHT_0040960: hypothetical protein [K10428]
  CTHT_0062690: putative actin-related protein [K16575]
  CTHT_0053450: putative F-actin capping protein [K10365]
  CTHT_0005040: hypothetical protein [K16536]
  CTHT_0015250: hypothetical protein [K07374]
  CTHT_0073290: hypothetical protein [K07374]
  CTHT_0041050: putative beta chain protein [K07375]
  CTHT_0046010: hypothetical protein [K10389]
  CTHT_0034320: kinesin-like protein [K10396; EC 5.6.1.3]
  CTHT_0062530: putative microtubule motor protein [K10392]
  CTHT_0073770: hypothetical protein [K10398]
  CTHT_0058100: kinesin-like protein [K11498]
  CTHT_0018220: kinesin-like protein [K10401]
  CTHT_0068430: kinesin-like protein [K10405; EC 5.6.1.4]
  CTHT_0058670: hypothetical protein [K10356]
  CTHT_0028070: putative myosin MYO2 protein [K10357]
  CTHT_0014930: putative myosin type-2 heavy chain protein [K10352]
  CTHT_0062070: hypothetical protein [K10355]
  CTHT_0027890: putative tropomyosin protein [K17945]
